Pathway: Glutathione metabolism - Oryx dammah (scimitar-horned oryx)
KEGG pathway oda00480
Organism: Oryx dammah (scimitar-horned oryx) (Eukaryotes > Animals > Mammals > Artiodactyla)
Projected from a reference pathway through KEGG orthologs, so not all of it need apply to this organism.
Class: Metabolism > Metabolism of other amino acids

Glutathione biosynthesis, glutamate => glutathione (module M00118, complete in this genome)
1) L-Glutamate => gamma-L-Glutamyl-L-cysteine. ATP + L-Glutamate + L-Cysteine <=> ADP + Orthophosphate + gamma-L-Glutamyl-L-cysteine (R00894, EC 6.3.2.2). Catalysed by glutamate---cysteine ligase catalytic subunit: GCLC (120869869); glutamate---cysteine ligase regulatory subunit: GCLM (120856846).
2) gamma-L-Glutamyl-L-cysteine => Glutathione. ATP + gamma-L-Glutamyl-L-cysteine + Glycine <=> ADP + Orthophosphate + Glutathione (R00497, EC 6.3.2.3). Catalysed by glutathione synthase: GSS (120868681).

Further reactions
  gamma-L-Glutamyl-L-cysteine => L-Cysteine + 5-Oxoproline. gamma-L-Glutamyl-L-cysteine <=> 5-Oxoproline + L-Cysteine (R02743, EC 4.3.2.9). Catalysed by gamma-glutamylcyclotransferase: GGCT (120877398).
  5-Oxoproline => L-Glutamate. ATP + 5-Oxoproline + 2 H2O <=> ADP + Orthophosphate + L-Glutamate (R00251, EC 3.5.2.9). Catalysed by 5-oxoprolinase (ATP-hydrolysing): OPLAH (120878745).
  NADPH + Glutathione disulfide => NADP+ + Glutathione. 2 Glutathione + NADP+ <=> Glutathione disulfide + NADPH + H+ (R00115, EC 1.8.1.7). Catalysed by glutathione reductase (NADPH): GSR (120865625).
  Glutathione => Glutathione disulfide. Hydrogen peroxide + 2 Glutathione <=> Glutathione disulfide + 2 H2O (R00274, EC 1.11.1.9). Catalysed by glutathione peroxidase: GPX2 (120852826), GPX7 (120856141), GPX3 (120863395), GPX1 (120868266), 120870407, GPX6 (120870408), GPX8 (120879512).
  Glutathione => Cys-Gly + L-Glutamate. Glutathione + H2O <=> Cys-Gly + L-Glutamate (R00494, EC 3.4.19.13). Catalysed by gamma-glutamyltranspeptidase / glutathione hydrolase: GGT6 (120866158), GGT7 (120868684); gamma-glutamyltranspeptidase / glutathione hydrolase / leukotriene-C4 hydrolase: GGT5 (120871300), GGT1 (120871302).
  Cys-Gly => Glycine + L-Cysteine. Cys-Gly + H2O <=> L-Cysteine + Glycine (R00899, EC 3.4.11.1, 3.4.11.2). Catalysed by aminopeptidase N: ANPEP (120875628); cytosol aminopeptidase: LAP3 (120861962), 120879386.
  Glutathione + L-Amino acid => (5-L-Glutamyl)-L-amino acid + Cys-Gly. Glutathione + L-Amino acid <=> Cys-Gly + (5-L-Glutamyl)-L-amino acid (R01262, EC 2.3.2.2). Catalysed by gamma-glutamyltranspeptidase / glutathione hydrolase: GGT6, GGT7; gamma-glutamyltranspeptidase / glutathione hydrolase / leukotriene-C4 hydrolase: GGT5, GGT1.
  (5-L-Glutamyl)-L-amino acid <=> 5-Oxoproline + L-Amino acid (R03749, EC 4.3.2.9). Catalysed by gamma-glutamylcyclotransferase: GGCT.
  Glutathione => Glutathione disulfide. Insulin + 2 Glutathione <=> Reduced insulin + Glutathione disulfide (R02824, EC 1.8.4.2). Catalysed by protein-disulfide reductase (glutathione): TXNDC12 (120856142).
  Glutathione => Glutathione disulfide. Lipid hydroperoxide + 2 Glutathione <=> Lipid + Glutathione disulfide + 2 H2O (R03167, EC 1.11.1.12). Catalysed by phospholipid-hydroperoxide glutathione peroxidase: GPX4 (120863712).
  RX + Glutathione => R-S-Glutathione. RX + Glutathione <=> Halide + R-S-Glutathione (R03522, EC 2.5.1.18). Catalysed by glutathione S-transferase: 120852790, MGST3 (120855501), 120856724, 120856725, 120856726, MGST1 (120858903), 120859402, 120859403, 120859986, 120859988, 120870011, GSTA4 (120870012), 120870013, MGST2 (120870918), 120871293, 120871295, 120871296, 120873606, 120873607, GSTO2 (120873608); prostaglandin-H2 D-isomerase / glutathione transferase: HPGDS (120861926); glutathione S-transferase kappa 1: GSTK1 (120877699); glutathione S-transferase P: GSTP1 (120874784), 120874785; glutathione transferase: LANCL1 (120854533).
  R-S-Glutathione => R-S-Cysteinylglycine + L-Glutamate. R-S-Glutathione + H2O <=> R-S-Cysteinylglycine + L-Glutamate (R03916, EC 2.3.2.2). Catalysed by gamma-glutamyltranspeptidase / glutathione hydrolase: GGT6, GGT7; gamma-glutamyltranspeptidase / glutathione hydrolase / leukotriene-C4 hydrolase: GGT5, GGT1.
  R-S-Cysteinylglycine => S-Substituted L-cysteine + Glycine. R-S-Cysteinylglycine + H2O <=> S-Substituted L-cysteine + Glycine (R04951, EC 3.4.11.1, 3.4.11.2). Catalysed by aminopeptidase N: ANPEP; cytosol aminopeptidase: LAP3, 120879386.
  S-Substituted L-cysteine + Acetyl-CoA => S-Substituted N-acetyl-L-cysteine. Acetyl-CoA + S-Substituted L-cysteine <=> CoA + S-Substituted N-acetyl-L-cysteine (R04950, EC 2.3.1.80). Catalysed by N-acetyltransferase 8: NAT8 (120851256).
  Glutathione => Glutathione disulfide. Protein dithiol + Glutathione disulfide <=> Protein disulfide + 2 Glutathione (R03915, EC 1.8.4.2). Catalysed by protein-disulfide reductase (glutathione): TXNDC12.
  Glutathione <=> Cys-Gly + 5-Oxoproline (R11861, EC 4.3.2.7). Catalysed by glutathione-specific gamma-glutamylcyclotransferase: CHAC2 (120851809), CHAC1 (120853191).
  Glutathione => Glutathione disulfide. 2 Glutathione + ROOH <=> Glutathione disulfide + H2O + ROH (R12578, EC 1.11.1.27). Catalysed by peroxiredoxin 6: PRDX6 (120880565).
  Spermidine => Spermine. S-Adenosylmethioninamine + Spermidine <=> 5'-Methylthioadenosine + Spermine (R02869, EC 2.5.1.22). Catalysed by spermine synthase: 120879009, SMS (120882634).
  Tryparedoxin => Tryparedoxin disulfide. 2'-Deoxyribonucleoside diphosphate + Tryparedoxin disulfide + H2O <=> Ribonucleoside diphosphate + Tryparedoxin (R08363, EC 1.17.4.1). Catalysed by ribonucleoside-diphosphate reductase subunit M1: RRM1 (120876704); ribonucleoside-diphosphate reductase subunit M2: 120851526, RRM2 (120851877), RRM2B (120878979).
  Trypanothione => Trypanothione disulfide. 2'-Deoxyribonucleoside diphosphate + Trypanothione disulfide + H2O <=> Ribonucleoside diphosphate + Trypanothione (R08364, EC 1.17.4.1). Catalysed by ribonucleoside-diphosphate reductase subunit M1: RRM1; ribonucleoside-diphosphate reductase subunit M2: 120851526, RRM2, RRM2B.
  NADP+ => NADPH. Isocitrate + NADP+ <=> 2-Oxoglutarate + CO2 + NADPH + H+ (R00267, EC 1.1.1.42). Catalysed by isocitrate dehydrogenase: IDH1 (120854551), IDH2 (120875603).
  NADP+ => NADPH. 6-Phospho-D-gluconate + NADP+ <=> D-Ribulose 5-phosphate + CO2 + NADPH + H+ (R01528, EC 1.1.1.44). Catalysed by 6-phosphogluconate dehydrogenase: PGD (120880197).
  NADP+ => NADPH. beta-D-Glucose 6-phosphate + NADP+ <=> D-Glucono-1,5-lactone 6-phosphate + NADPH + H+ (R02736, EC 1.1.1.363, 1.1.1.49). Catalysed by glucose-6-phosphate 1-dehydrogenase: G6PD (120881811).
  L-Ornithine => Putrescine. L-Ornithine <=> Putrescine + CO2 (R00670, EC 4.1.1.17). Catalysed by ornithine decarboxylase: ODC1 (120851874), 120854756.
  Putrescine => Spermidine. S-Adenosylmethioninamine + Putrescine <=> 5'-Methylthioadenosine + Spermidine (R01920, EC 2.5.1.16). Catalysed by spermidine synthase: SRM (120880211).
  Cadaverine => Aminopropylcadaverine. S-Adenosylmethioninamine + Cadaverine <=> 5'-Methylthioadenosine + Aminopropylcadaverine (R08359, EC 2.5.1.16). Catalysed by spermidine synthase: SRM.

Modules complete in this genome
  Glutathione biosynthesis, glutamate => glutathione (M00118)
